AGORA2 Clostridioides difficile ERR2221219, a genome-scale metabolic model of Clostridioides difficile ERR2221219: subsystems with one or two reactions

Benzoate degradation
- 2-Carboxy-2,5-dihydro-5-oxofuran-2-acetate + H+ => 5-Oxo-4,5-dihydrofuran-2-acetate + CO2 in the cytosol. 4-carboxymuconolactone decarboxylase (EC 4.1.1.44), encoded by ERR2221219.contigs.RAST.CDS.2072.

Sulfur metabolism
- 3 Oxidized ferredoxin + 3 H2O + Hydrogen sulfide <=> 3 Reduced ferredoxin + 2 H+ + Sulfite in the cytosol. Sulfite reductase (ferredoxin) (EC 1.8.7.1), encoded by ERR2221219.contigs.RAST.CDS.2461.
- H+ + NADPH + Oxidized thioredoxin <=> NADP+ + Reduced thioredoxin in the cytosol. Thioredoxin reductase (EC 1.8.1.9), encoded by ERR2221219.contigs.RAST.CDS.309 or ERR2221219.contigs.RAST.CDS.120 or ERR2221219.contigs.RAST.CDS.3296.

tRNA Charging
- L-Glutamyl-tRNA(Glu) + H+ + NADPH => L-Glutamate 1-semialdehyde + NADP+ + tRNA (Glu) in the cytosol. glutamyl-tRNA reductase (EC 1.2.1.70), encoded by ERR2221219.contigs.RAST.CDS.2067.
- ATP + L-glutamate + tRNA (Glu) => AMP + L-Glutamyl-tRNA(Glu) + Diphosphate in the cytosol. Glutamyl-tRNA synthetase (EC 6.1.1.17), encoded by ERR2221219.contigs.RAST.CDS.30.

Miscellaneous
- CO2 + H2O <=> H+ + Bicarbonate in the cytosol. Carboxylic Acid Dissociation (EC 4.2.1.1), encoded by ERR2221219.contigs.RAST.CDS.557 or ERR2221219.contigs.RAST.CDS.2247.

Naphthalene degradation
- 2-Methylnaphthalene + Fumarate => Naphthyl-2-methyl-succinic acid in the cytosol. Spore photoproduct lyase (EC 4.1.99.-), encoded by ERR2221219.contigs.RAST.CDS.2627.

Unassigned
- H+ + Oxaloacetate => CO2 + Pyruvate in the cytosol. Oxaloacetate Decarboxylase (EC 1.1.1.38, 1.1.1.40, 4.1.1.-, 4.1.1.3), encoded by ERR2221219.contigs.RAST.CDS.3286 or (ERR2221219.contigs.RAST.CDS.3289 or ERR2221219.contigs.RAST.CDS.2718).
- ATP + D-glycerate => 3-Phospho-D-glycerate + ADP + H+ in the cytosol. ATP:(R)-Glycerate 3-Phosphotransferase Ec:2.7.1.31, encoded by ERR2221219.contigs.RAST.CDS.2445 or ERR2221219.contigs.RAST.CDS.1330.

Oxidative phosphorylation
- H2O + Diphosphate => H+ + 2 phosphate in the cytosol. Inorganic Diphosphatase (EC 3.6.1.1), encoded by ERR2221219.contigs.RAST.CDS.1109 or ERR2221219.contigs.RAST.CDS.738.

Lipoate metabolism
- ATP + Lipoate <=> lipoyl-AMP(1-) + Diphosphate in the cytosol. RE1944 (EC 2.3.1.65), encoded by ERR2221219.contigs.RAST.CDS.1190.

Biosynthesis of siderophore group nonribosomal peptides
- Isochorismate => Pyruvate + Salicylic acid, o-Hydroxybenzoic acid in the cytosol. Isochorismate pyruvate-lyase (salicylate-forming) (EC 4.1.99.-), encoded by ERR2221219.contigs.RAST.CDS.2627.

Selenoamino acid metabolism
- ATP + H2O + Selenide => AMP + phosphate + Selenophosphate in the cytosol. Selenophosphate Synthase (EC 2.7.9.3), encoded by ERR2221219.contigs.RAST.CDS.3506.

Lipopolysaccharide biosynthesis
- dTDP-4-dehydro-6-deoxy-L-mannose(2-) + H+ + NADPH <=> dTDP-L-rhamnose + NADP+ in the cytosol. dTDP-4-dehydrorhamnose reductase, reversible (EC 1.1.1.133), encoded by ERR2221219.contigs.RAST.CDS.2403.

Nucleotide sugar metabolism
- dTDP-glucose(2-) => dTDP-4-dehydro-6-deoxy-alpha-D-glucose(2-) + H2O in the cytosol. DTDPglucose 4, 6-Dehydratase (EC 4.2.1.46), encoded by ERR2221219.contigs.RAST.CDS.3124 or ERR2221219.contigs.RAST.CDS.363.

Others
- H2O + Peptide-L-methionine + Oxidized thioredoxin <=> Peptide-L-methionine (R)-S-oxide + Reduced thioredoxin in the cytosol. Peptide-methionine thioredoxin-disulfide S-oxidoreductase, encoded by ERR2221219.contigs.RAST.CDS.560.